One subsystem of 53378.3 (emmamglass/ProbioticsAndWomensHealth), a genome-scale metabolic model of Mycobacterium paraffinicum: 6 reactions and 9 genes.
The model file names no subsystems; reactions are grouped by the subsystem or pathway that their identifiers have in BiGG, VMH, KEGG or MetaCyc, so a group may be only a fragment of its pathway.
The model names genes by KEGG entries, such as mphl:MPHLCCUG_04188. These are probably homologs, not this organism's own genes.

reaction | equation | compartment | EC | gene rule | PMID
rxn07689 | (+)-7-Isojasmonic acid CoA + Acetyl-CoA ⇌ 3-Oxo-OPC4-CoA + CoA | cytosol | 2.3.1.16 | mphl:MPHLCCUG_04188 or mpa:MAP_2646c or mmal:CKJ54_19175 or mav:MAV_2127 or mia:OCU_07750 or mter:4434518_02930 or mav:MAV_3681 | -
rxn07681 | OPC6-CoA + Acetyl-CoA ⇌ 3-Oxo-OPC8-CoA + CoA | cytosol | 2.3.1.16 | mphl:MPHLCCUG_04188 or mpa:MAP_2646c or mmal:CKJ54_19175 or mav:MAV_2127 or mia:OCU_07750 or mter:4434518_02930 or mav:MAV_3681 | -
rxn07685 | OPC4-CoA + Acetyl-CoA ⇌ 3-Oxo-OPC6-CoA + CoA | cytosol | 2.3.1.16 | mphl:MPHLCCUG_04188 or mpa:MAP_2646c or mmal:CKJ54_19175 or mav:MAV_2127 or mia:OCU_07750 or mter:4434518_02930 or mav:MAV_3681 | -
rxn07686 | FAD + OPC4-CoA ⇌ trans-2-Enoyl-OPC4-CoA + FADH2 | cytosol | 1.3.3.6 | mav:MAV_2078 or cdo:CDOO_09020 | -
rxn07678 | OPC8-CoA + FAD ⇌ trans-2-Enoyl-OPC8-CoA + FADH2 | cytosol | 1.3.3.6 | mav:MAV_2078 or cdo:CDOO_09020 | -
rxn07682 | FAD + OPC6-CoA ⇌ trans-2-Enoyl-OPC6-CoA + FADH2 | cytosol | 1.3.3.6 | mav:MAV_2078 or cdo:CDOO_09020 | -

Subsystem: alpha-Linolenic acid metabolism